Organism: Actinokineospora alba. Proteins placed by automatic annotation (unreviewed entries).

Sub-pathway: N(2)-acetyl-L-ornithine from L-glutamate
Step 1 of 4: amino-acid N-acetyltransferase (EC 2.3.1.1); glutamate N-acetyltransferase (EC 2.3.1.35). Genes: argJ (SAMN05192558_11011, A0A1H0TJ01)
  L-glutamate + acetyl-CoA = N-acetyl-L-glutamate + CoA + H(+) [RHEA:24292]
  N(2)-acetyl-L-ornithine + L-glutamate = N-acetyl-L-glutamate + L-ornithine [RHEA:15349]
Step 2 of 4: acetylglutamate kinase (EC 2.7.2.8). Genes: argB (SAMN05192558_11010, A0A1H0TJC5)
  N-acetyl-L-glutamate + ATP = N-acetyl-L-glutamyl 5-phosphate + ADP [RHEA:14629]
Step 3 of 4: N-acetyl-gamma-glutamyl-phosphate reductase (EC 1.2.1.38). Genes: argC (SAMN05192558_11012, A0A1H0TJH7)
  N-acetyl-L-glutamate 5-semialdehyde + phosphate + NADP(+) = N-acetyl-L-glutamyl 5-phosphate + NADPH + H(+) [RHEA:21588]
Step 4 of 4: acetylornithine transaminase (EC 2.6.1.11). Genes: argD (SAMN05192558_1109, A0A1H0TK64)
  N(2)-acetyl-L-ornithine + 2-oxoglutarate = N-acetyl-L-glutamate 5-semialdehyde + L-glutamate [RHEA:18049]

Sub-pathway: carbamoyl phosphate from bicarbonate
Step 1 of 1: carbamoyl-phosphate synthase (glutamine-hydrolyzing) (EC 6.3.5.5). Genes: carA (SAMN05192558_11034, A0A1H0TLG3)
  hydrogencarbonate + L-glutamine + 2 ATP + H2O = carbamoyl phosphate + L-glutamate + 2 ADP + phosphate + 2 H(+) [RHEA:18633]
  L-glutamine + H2O = L-glutamate + NH4(+) [RHEA:15889]
Step 1 of 1: carbamoyl-phosphate synthase (glutamine-hydrolyzing) (EC 6.3.5.5); carbamoyl-phosphate synthase (ammonia) (EC 6.3.4.16). Genes: carB (SAMN05192558_11033, A0A1H0TKZ9)
  hydrogencarbonate + L-glutamine + 2 ATP + H2O = carbamoyl phosphate + L-glutamate + 2 ADP + phosphate + 2 H(+) [RHEA:18633]
  hydrogencarbonate + NH4(+) + 2 ATP = carbamoyl phosphate + 2 ADP + phosphate + 2 H(+) [RHEA:18029]

Sub-pathway: L-arginine from L-ornithine and carbamoyl phosphate
Step 2 of 3: argininosuccinate synthase (EC 6.3.4.5). Genes: argG (SAMN05192558_1106, A0A1H0TII3)
  L-citrulline + L-aspartate + ATP = 2-(N(omega)-L-arginino)succinate + AMP + diphosphate + H(+) [RHEA:10932]
Step 3 of 3: argininosuccinate lyase (EC 4.3.2.1). Genes: argH (SAMN05192558_1105, A0A1H0TJY8)
  2-(N(omega)-L-arginino)succinate = fumarate + L-arginine [RHEA:24020]

Not placed at a step:
Other members. Genes: argR (SAMN05192558_1107, A0A1H0TIQ9)

Pathway: L-arginine biosynthesis (amino-acid biosynthesis) in Actinokineospora alba.
